Pathway: Naphthalene degradation - Deferribacter desulfuricans
KEGG pathway ddf00626
Organism: Deferribacter desulfuricans (Prokaryotes > Bacteria > Deferribacterota > Deferribacter)
The steps and any description are KEGG's general ones. This genome's genes are matched to them by orthology.
Class: Metabolism > Xenobiotics biodegradation and metabolism

[Reactions]
* 1-Hydroxymethylnaphthalene => 1-Naphthaldehyde. 1-Hydroxymethylnaphthalene + NAD+ <=> 1-Naphthaldehyde + NADH + H+ (R06917, EC 1.1.1.1). Catalysed by alcohol dehydrogenase: DEFDS_0763; alcohol dehydrogenase, propanol-preferring: DEFDS_1932.
* (2-Naphthyl)methanol => 2-Naphthaldehyde. (2-Naphthyl)methanol + NAD+ <=> 2-Naphthaldehyde + NADH + H+ (R06927, EC 1.1.1.1). Catalysed by alcohol dehydrogenase: DEFDS_0763; alcohol dehydrogenase, propanol-preferring: DEFDS_1932.

[Compounds on the reference map, across all species]
Catechol; Succinyl-CoA; 2,5-Dihydroxybenzoate; Salicylate; Naphthalene; (2-Naphthyl)methanol; 2,3-Dihydroxytoluene; Naphthalene-1,2-diol; 1-Hydroxy-2-naphthoate; cis-1,2-Dihydronaphthalene-1,2-diol; Salicylaldehyde; trans-o-Hydroxybenzylidenepyruvate; 2-Hydroxychromene-2-carboxylate; 4-Methylcatechol; 1-Methylnaphthalene; cis-1,2-Dihydroxy-1,2-dihydro-8-methylnaphthalene; 1,2-Dihydroxy-8-methylnaphthalene; 2-Hydroxy-8-methylchromene-2-carboxylate; 2-Hydroxy-3-methylbenzalpyruvate; 3-Methylsalicylaldehyde; 3-Methylsalicylate; 1-Hydroxymethylnaphthalene; 1-Naphthaldehyde; 1-Naphthoic acid; cis-1,2-Dihydroxy-1,2-dihydro-8-carboxynaphthalene; 1,2-Dihydroxy-8-carboxynaphthalene; 2-Carboxy-2-hydroxy-8-carboxychromene; 2-Hydroxy-3-carboxybenzalpyruvate; 3-Formylsalicylic acid; 2-Hydroxyisophthalic acid; 2-Methylnaphthalene; 2-Naphthaldehyde; 4-Formylsalicylic acid; 2-Naphthoic acid; cis-1,2-Dihydroxy-1,2-dihydro-7-methylnaphthalene; 4-Methylsalicylate; cis-1,2-Dihydroxy-1,2-dihydro-7-hydroxymethylnaphthalene; 1,2-Dihydroxy-7-hydroxymethylnaphthalene; 2-Hydroxy-7-hydroxymethylchromene-2-carboxylate; 2-Hydroxy-4-hydroxymethylbenzalpyruvate; 4-Hydroxymethylsalicylaldehyde; 4-Hydroxymethylsalicylate; 4-Hydroxymethylcatechol; 5,6,7,8-Tetrahydro-2-naphthoic acid; cis-2-Carboxycyclohexyl-acetic acid; Decahydro-2-naphthoic acid; Tetralin; 2-Naphtylmethylsuccinic acid; Naphthyl-2-methyl-succinyl-CoA; Naphthyl-2-methylene-succinyl-CoA; Naphthyl-2-hydroxymethyl-succinyl CoA; Naphthyl-2-oxomethyl-succinyl-CoA; 2-Naphthoyl-CoA; 1,6-Naphthalenedisulfonic acid; 2,6-Naphthalenedisulfonic acid; 1,2-Dihydroxynaphthalene-6-sulfonate; (Z)-4-(2-Hydroxy-5-sulfonatophenyl)-2-oxo-3-butenoate; 5-Sulfosalicylate; 1-Naphthalenesulfonic acid; 2-Naphthalenesulfonic acid
